754.3 (emmamglass/PATHGENN): Exchange and demand reactions
Organism: Pasteurella dagmatis
46 reactions.

Boundary reactions, extracellular, both ways: L-Lysine; L-Glutamate; Co2+; L-Tyrosine; L-Isoleucine; L-Cysteine; Fe2+; Cl-; BIOT; Mg; L-Valine; L-Histidine; Pyridoxol; Na+; Folate; HYXN; L-Tryptophan; L-Arginine; Mn2+; Nicotinamide; PAN; L-Methionine; Phosphate; L-Proline; H2O; Cytosine; K+; L-Leucine; Ca2+; Thyminose; Riboflavin; L-Alanine; L-Asparagine; L-Aspartate; L-Glutamine; Glycine; L-Phenylalanine; L-Serine; L-Threonine; D-Glucose.
Boundary reactions, cytosol, both ways: Oxalosuccinate; Sulfate; (R)-3-Hydroxybutanoate; Uracil; Chitobiose.
Boundary reactions, cytosol, leaves the system: Biomass.